Arginine biosynthesis - Aminobacter sp. MSH1
KEGG pathway amih00220
Organism: Aminobacter sp. MSH1 (Prokaryotes > Bacteria > Alphaproteobacteria > Aminobacter)
Derived from the reference map by orthology, which does not show that the pathway is active here.
Class: Metabolism > Amino acid metabolism

[Ornithine biosynthesis, glutamate => ornithine (module M00028, complete in this genome)]
Step 1: L-Glutamate => N-Acetyl-L-glutamate. Acetyl-CoA + L-Glutamate <=> CoA + N-Acetyl-L-glutamate (R00259, EC 2.3.1.1). Catalysed by glutamate N-acetyltransferase / amino-acid N-acetyltransferase: argJ (CO731_01885).
Step 2: N-Acetyl-L-glutamate => N-Acetyl-L-glutamate 5-phosphate. ATP + N-Acetyl-L-glutamate <=> ADP + N-Acetyl-L-glutamate 5-phosphate (R02649, EC 2.7.2.8). Catalysed by acetylglutamate kinase: argB (CO731_05209).
Step 3: N-Acetyl-L-glutamate 5-phosphate => N-Acetyl-L-glutamate 5-semialdehyde. N-Acetyl-L-glutamate 5-semialdehyde + Orthophosphate + NADP+ <=> N-Acetyl-L-glutamate 5-phosphate + NADPH + H+ (R03443, EC 1.2.1.38). Catalysed by N-acetyl-gamma-glutamyl-phosphate reductase: argC (CO731_03936).
Step 4: N-Acetyl-L-glutamate 5-semialdehyde => N-Acetylornithine. N-Acetylornithine + 2-Oxoglutarate <=> N-Acetyl-L-glutamate 5-semialdehyde + L-Glutamate (R02283, EC 2.6.1.11). Catalysed by acetylornithine/N-succinyldiaminopimelate aminotransferase: argD (CO731_05040).
Step 5: N-Acetylornithine => L-Ornithine. N-Acetylornithine + H2O <=> Acetate + L-Ornithine (R00669, EC 3.5.1.16). Catalysed by acetylornithine deacetylase: argE (CO731_05320). Alternatively: N-Acetylornithine + L-Glutamate <=> L-Ornithine + N-Acetyl-L-glutamate (R02282, EC 2.3.1.35). Catalysed by glutamate N-acetyltransferase / amino-acid N-acetyltransferase: argJ.

[Arginine biosynthesis, ornithine => arginine (module M00844, complete in this genome)]
Step 1: Carbamoyl phosphate + L-Ornithine => L-Citrulline. Carbamoyl phosphate + L-Ornithine <=> Orthophosphate + L-Citrulline (R01398, EC 2.1.3.3). Catalysed by ornithine carbamoyltransferase: argF_1 (CO731_03224), argF_2 (CO731_05039).
Step 2: L-Citrulline + L-Aspartate => N-(L-Arginino)succinate. ATP + L-Citrulline + L-Aspartate <=> AMP + Diphosphate + N-(L-Arginino)succinate (R01954, EC 6.3.4.5). Catalysed by argininosuccinate synthase: argG (CO731_00960).
Step 3: N-(L-Arginino)succinate => L-Arginine + Fumarate. N-(L-Arginino)succinate <=> Fumarate + L-Arginine (R01086, EC 4.3.2.1). Catalysed by argininosuccinate lyase: argH1_1 (CO731_01739), argH1_2 (CO731_05569).

[Ornithine-ammonia cycle (module M00978, partly present)]
Step 1: Ammonia => L-Glutamine. ATP + L-Glutamate + Ammonia <=> ADP + Orthophosphate + L-Glutamine (R00253, EC 6.3.1.2). Catalysed by glutamine synthetase: puuA_1 (CO731_02046), glnA_1 (CO731_02095), glnII (CO731_03403), glnA_2 (CO731_03408), puuA_2 (CO731_04795), glnT (CO731_05434).
Step 2: L-Glutamine => Carbamoyl phosphate. 2 ATP + L-Glutamine + HCO3- + H2O <=> 2 ADP + Orthophosphate + L-Glutamate + Carbamoyl phosphate (R00575, EC 6.3.5.5). Catalysed by carbamoyl-phosphate synthase large subunit: carB (CO731_02525); carbamoyl-phosphate synthase small subunit: carA (CO731_02537).
Step 3: Carbamoyl phosphate => L-Citrulline. Reaction R01398 (argF_1, argF_2), as in step 1 of module M00844.
Step 4: L-Citrulline => N-(L-Arginino)succinate. Reaction R01954 (argG), as in step 2 of module M00844.
Step 5: N-(L-Arginino)succinate => L-Arginine. Reaction R01086 (argH1_1, argH1_2), as in step 3 of module M00844.
Step 6: L-Arginine => CO2 + Ammonia. Reaction R13308. No gene is listed for this step.

[Further reactions]
* N-Acetyl-L-citrulline => L-Citrulline. N-Acetyl-L-citrulline + H2O <=> Acetate + L-Citrulline (R09107, EC 3.5.1.16). Catalysed by acetylornithine deacetylase: argE.
* L-Glutamate <=> Ammonia. L-Glutamate + NAD+ + H2O <=> 2-Oxoglutarate + Ammonia + NADH + H+ (R00243, EC 1.4.1.2). Catalysed by glutamate dehydrogenase: gdhB (CO731_01187).
* Ammonia <=> Carbamoyl phosphate. ATP + Ammonia + HCO3- <=> ADP + Carbamoyl phosphate + H2O (R00150, EC 2.7.2.2). Catalysed by carbamate kinase: arcC1_1 (CO731_03187), arcC1_2 (CO731_03223).
* L-Glutamate <=> Ammonia. L-Glutamate + NADP+ + H2O <=> 2-Oxoglutarate + Ammonia + NADPH + H+ (R00248, EC 1.4.1.4). Catalysed by glutamate dehydrogenase (NADP+): rocG (CO731_01034).
* L-Arginine <=> L-Citrulline. L-Arginine + H2O <=> L-Citrulline + Ammonia (R00552, EC 3.5.3.6). Catalysed by arginine deiminase: arcA_1 (CO731_02594), arcA_2 (CO731_03225).
* L-Glutamine => Ammonia. L-Glutamine + H2O <=> L-Glutamate + Ammonia (R00256, EC 3.5.1.2, 6.3.5.5). Catalysed by glutaminase: glsA (CO731_02882); carbamoyl-phosphate synthase large subunit: carB; carbamoyl-phosphate synthase small subunit: carA; phosphoribosylformylglycinamidine synthase subunit PurQ / glutaminase: purQ (CO731_03069).
* Urea => Ammonia + HCO3-. Urea + 2 H2O <=> HCO3- + 2 Ammonia (R13420, EC 3.5.1.5). Catalysed by urease subunit alpha: ureC1 (CO731_00422), ureC_1 (CO731_01941), ureC_2 (CO731_04510); urease subunit beta: ureB1 (CO731_00421); urease subunit gamma: ureA_1 (CO731_00419); urease subunit gamma/beta: ureA_2 (CO731_01940), ureA_3 (CO731_04511).
* 2-Oxoglutarate => L-Glutamate. L-Aspartate + 2-Oxoglutarate <=> Oxaloacetate + L-Glutamate (R00355, EC 2.6.1.1). Catalysed by aspartate aminotransferase: CO731_02511; aspartate aminotransferase: aspC_3 (CO731_05294).

[Modules complete in this genome]
* Ornithine biosynthesis, glutamate => ornithine (M00028)
* Arginine biosynthesis, ornithine => arginine (M00844)
